Protein ubiquitination in Vitrella brassicaformis

Class: Protein modification. Proteins placed by automatic annotation (unreviewed entries).

Other members. Genes: Vbra_6688 (A0A0G4E8C3), Vbra_6916 (A0A0G4ECP3), Vbra_7369 (A0A0G4EFD8), Vbra_5140 (A0A0G4EL74), Vbra_2973 (A0A0G4EN99), Vbra_7950 (A0A0G4ENK7), Vbra_20541 (A0A0G4ENT3), Vbra_20631 (A0A0G4EPG4), Vbra_20690 (A0A0G4EPX0), Vbra_3012 (A0A0G4EQ28), Vbra_20681 (A0A0G4EQC3), Vbra_22532 (A0A0G4EUB1), Vbra_13882 (A0A0G4EWR1), Vbra_14276 (A0A0G4F292), Vbra_14438 (A0A0G4F4E8), Vbra_9001 (A0A0G4FCT3), Vbra_4426 (A0A0G4FF79), Vbra_607 (A0A0G4FNT0), Vbra_22966 (A0A0G4FVJ6), Vbra_16366 (A0A0G4FWX5), Vbra_16522 (A0A0G4FZ31), Vbra_21891 (A0A0G4G1M5), Vbra_22113 (A0A0G4GBC1), Vbra_17976 (A0A0G4GJE7), Vbra_18822 (A0A0G4GWC7), Vbra_834 (A0A0G4GX64), Vbra_19437 (A0A0G4H2Q1), Vbra_19492 (A0A0G4H2X0), Vbra_1854 (A0A0G4H4Z9), Vbra_1878 (A0A0G4H589)
